Enterococcus faecium TK-P5D

Carbohydrate-active enzymes of this genome, by CAZy family (locus or protein name [GenBank protein]).
Taxonomy ID: 1352
Lineage: cellular organisms; Bacteria; Bacillati; Bacillota; Bacilli; Lactobacillales; Enterococcaceae; Enterococcus
Glycoside Hydrolases (GH) in 54 proteins; GlycosylTransferases (GT) in 24 proteins; Polysaccharide Lyases (PL) in 2 proteins; Carbohydrate Esterases (CE) in 6 proteins; Auxiliary Activitys (AA) in 2 proteins; Carbohydrate-Binding Modules (CBM) in 13 proteins

GH1 (9): GFB66_00160 (LacG) [QPB61211.1]; GFB66_02920 [QPB61727.1]; GFB66_04165 (AscB) [QPB61963.1]; GFB66_03015 [QPB61744.1]; GFB66_08520 [QPB62759.1]; GFB66_00625 (LacG) [QPB61301.1]; GFB66_01465 [QPB61462.1]; GFB66_10890 [QPB63183.1]; GFB66_04850 [QPB62084.1]
GH2 (2): GFB66_05885 [QPB62275.1]; GFB66_06285 [QPB62347.1]
GH3 (2): GFB66_03005 [QPB61742.1]; GFB66_04835 [QPB62081.1]
GH4 (2): GFB66_04160 [QPB61962.1]; GFB66_05560 [QPB62216.1]
GH13 (4): GFB66_13120 [QPB63578.1]; GFB66_01720 [QPB61510.1]; GFB66_02150 (TreC) [QPB61586.1]; GFB66_06835 [QPB62447.1]
GH18+CBM12 (1): GFB66_10685 [QPB63143.1]
GH18+CBM5 (2): GFB66_03520 [QPB61841.1]; GFB66_09185 [QPB62864.1]
GH23 (1): GFB66_08405 [QPB62739.1]
GH28 (2): GFB66_11980 [QPB63386.1]; GFB66_11950 [QPB63381.1]
GH32 (1): GFB66_13640 [QPB63732.1]
GH35 (2): GFB66_04860 [QPB62086.1]; GFB66_11515 [QPB63303.1]
GH36 (1): GFB66_05880 [QPB62274.1]
GH38 (2): GFB66_12075 [QPB63405.1]; GFB66_12975 [QPB63550.1]
GH43 (1): GFB66_11180 [QPB63239.1]
GH43+CBM91 (2): GFB66_12860 [QPB63528.1]; GFB66_11960 [QPB63383.1]
GH53+CBM61 (1): GFB66_00175 [QPB61214.1]
GH65 (2): GFB66_01955 [QPB61550.1]; GFB66_13085 [QPB63571.1]
GH73 (5): GFB66_13505 [QPB63708.1]; GFB66_12780 [QPB63514.1]; GFB66_07885 [QPB62639.1]; GFB66_02110 [QPB61578.1]; GFB66_12785 [QPB63515.1]
GH73+CBM50 (1): GFB66_07300 [QPB62533.1]
GH73+CBM50+CBM50+CBM50+CBM50+CBM50+CBM50 (1): GFB66_12185 [QPB63427.1]
GH88 (1): GFB66_11510 [QPB63302.1]
GH92 (1): GFB66_12090 [QPB63408.1]
GH105 (2): GFB66_01135 [QPB61398.1]; GFB66_11985 [QPB63387.1]
GH125 (1): GFB66_12080 [QPB63406.1]
GH154 (1): GFB66_11525 [QPB63305.1]
GH170 (3): GFB66_03110 [QPB61763.1]; GFB66_07370 [QPB62547.1]; GFB66_02935 [QPB61730.1]
GT2 (9): GFB66_01810 [QPB61527.1]; GFB66_01320 [QPB61435.1]; GFB66_09430 [QPB62909.1]; GFB66_09350 [QPB62893.1]; GFB66_02690 [QPB61685.1]; GFB66_04305 [QPB61990.1]; GFB66_09440 [QPB62911.1]; GFB66_09370 [QPB62897.1]; GFB66_04300 [QPB61989.1]
GT2+GT2 (1): GFB66_09380 [QPB62899.1]
GT4 (3): GFB66_09090 [QPB62846.1]; GFB66_09095 [QPB62847.1]; GFB66_04290 [QPB61987.1]
GT8 (2): GFB66_06435 [QPB62371.1]; GFB66_06440 [QPB62372.1]
GT28 (1): GFB66_09605 (MurG) [QPB62941.1]
GT51 (3): GFB66_04110 [QPB61952.1]; GFB66_12060 [QPB63402.1]; GFB66_07255 [QPB62524.1]
GT119 (3): GFB66_07680 [QPB62600.1]; GFB66_06600 [QPB62400.1]; GFB66_02720 [QPB61690.1]
GTnc (2): GFB66_04295 [QPB61988.1]; GFB66_09435 [QPB62910.1]
PL8 (1): GFB66_11450 [QPB63290.1]
PL9 (1): GFB66_02580 [QPB61666.1]
CE4 (3): GFB66_03695 [QPB61875.1]; GFB66_04910 [QPB62095.1]; GFB66_04900 [QPB62093.1]
CE8 (1): GFB66_11970 (fragment) [QPB63385.1]
CE9 (1): GFB66_07945 (NagA) [QPB62651.1]
CE12 (1): GFB66_12040 [QPB63398.1]
AA10 (2): GFB66_09180 [QPB62863.1]; GFB66_10695 [QPB63145.1]
CBM34+GH13 (1): GFB66_06690 [QPB62418.1]
CBM50 (4): GFB66_08305 [QPB62721.1]; GFB66_07545 [QPB62579.1]; GFB66_02400 [QPB61632.1]; GFB66_07980 [QPB62656.1]